Pathway: Peptidoglycan biosynthesis - Mariniflexile rhizosphaerae
KEGG pathway marf00550
Organism: Mariniflexile rhizosphaerae (Prokaryotes > Bacteria > Bacteroidota > Mariniflexile)
The steps and any description are KEGG's general ones. This genome's genes are matched to them by orthology.
Class: Metabolism > Glycan biosynthesis and metabolism

Reactions:
* UDP-N-acetyl-alpha-D-glucosamine => UDP-N-acetyl-3-(1-carboxyvinyl)-D-glucosamine. Phosphoenolpyruvate + UDP-N-acetyl-alpha-D-glucosamine <=> UDP-N-acetyl-3-(1-carboxyvinyl)-D-glucosamine + Orthophosphate (R00660, EC 2.5.1.7). Catalysed by UDP-N-acetylglucosamine 1-carboxyvinyltransferase: CJ739_3915.
* UDP-N-acetyl-3-(1-carboxyvinyl)-D-glucosamine => UDP-N-acetylmuramate. UDP-N-acetylmuramate + NAD+ <=> UDP-N-acetyl-3-(1-carboxyvinyl)-D-glucosamine + NADH + H+ (R03191, EC 1.3.1.98). Catalysed by UDP-N-acetylmuramate dehydrogenase: CJ739_765.
* UDP-N-acetylmuramate => UDP-N-acetylmuramoyl-L-alanine. ATP + UDP-N-acetylmuramate + L-Alanine <=> ADP + Orthophosphate + UDP-N-acetylmuramoyl-L-alanine (R03193, EC 6.3.2.8). Catalysed by UDP-N-acetylmuramate--alanine ligase: CJ739_729.
* UDP-N-acetylmuramoyl-L-alanine => UDP-N-acetylmuramoyl-L-alanyl-D-glutamate. ATP + UDP-N-acetylmuramoyl-L-alanine + D-Glutamate <=> ADP + Orthophosphate + UDP-N-acetylmuramoyl-L-alanyl-D-glutamate (R02783, EC 6.3.2.9). Catalysed by UDP-N-acetylmuramoylalanine--D-glutamate ligase: CJ739_732.
* UDP-N-acetylmuramoyl-L-alanyl-gamma-D-glutamyl-L-lysine + D-Alanyl-D-alanine => UDPMurNAc(oyl-L-Ala-D-gamma-Glu-L-Lys-D-Ala-D-Ala). ATP + UDP-N-acetylmuramoyl-L-alanyl-gamma-D-glutamyl-L-lysine + D-Alanyl-D-alanine <=> ADP + Orthophosphate + UDPMurNAc(oyl-L-Ala-D-gamma-Glu-L-Lys-D-Ala-D-Ala) (R04573, EC 6.3.2.10). Catalysed by UDP-N-acetylmuramoyl-tripeptide--D-alanyl-D-alanine ligase: CJ739_865.
* UDPMurNAc(oyl-L-Ala-D-gamma-Glu-L-Lys-D-Ala-D-Ala) + di-trans,poly-cis-Undecaprenyl phosphate => MurAc(oyl-L-Ala-D-gamma-Glu-L-Lys-D-Ala-D-Ala)-diphospho-undecaprenol. UDPMurNAc(oyl-L-Ala-D-gamma-Glu-L-Lys-D-Ala-D-Ala) + di-trans,poly-cis-Undecaprenyl phosphate <=> UMP + MurAc(oyl-L-Ala-D-gamma-Glu-L-Lys-D-Ala-D-Ala)-diphospho-undecaprenol (R05629, EC 2.7.8.13). Catalysed by phospho-N-acetylmuramoyl-pentapeptide-transferase: CJ739_733.
* MurAc(oyl-L-Ala-D-gamma-Glu-L-Lys-D-Ala-D-Ala)-diphospho-undecaprenol => Undecaprenyl-diphospho-N-acetylmuramoyl-(N-acetylglucosamine)-L-alanyl-gamma-D-glutamyl-L-lysyl-D-alanyl-D-alanine. MurAc(oyl-L-Ala-D-gamma-Glu-L-Lys-D-Ala-D-Ala)-diphospho-undecaprenol + UDP-N-acetyl-alpha-D-glucosamine <=> Undecaprenyl-diphospho-N-acetylmuramoyl-(N-acetylglucosamine)-L-alanyl-gamma-D-glutamyl-L-lysyl-D-alanyl-D-alanine + UDP (R05662, EC 2.4.1.227). Catalysed by UDP-N-acetylglucosamine--N-acetylmuramyl-(pentapeptide) pyrophosphoryl-undecaprenol N-acetylglucosamine transferase: CJ739_730.
* UDP-N-acetylmuramoyl-L-alanyl-D-glutamate => UDP-N-acetylmuramoyl-L-alanyl-gamma-D-glutamyl-meso-2,6-diaminopimelate. ATP + UDP-N-acetylmuramoyl-L-alanyl-D-glutamate + meso-2,6-Diaminoheptanedioate <=> ADP + Orthophosphate + UDP-N-acetylmuramoyl-L-alanyl-gamma-D-glutamyl-meso-2,6-diaminopimelate (R02788, EC 6.3.2.13). Catalysed by UDP-N-acetylmuramoyl-L-alanyl-D-glutamate--2,6-diaminopimelate ligase: CJ739_734.
* UDP-N-acetylmuramoyl-L-alanyl-gamma-D-glutamyl-meso-2,6-diaminopimelate + D-Alanyl-D-alanine => UDP-N-acetylmuramoyl-L-alanyl-D-glutamyl-6-carboxy-L-lysyl-D-alanyl-D-alanine. ATP + UDP-N-acetylmuramoyl-L-alanyl-gamma-D-glutamyl-meso-2,6-diaminopimelate + D-Alanyl-D-alanine <=> ADP + Orthophosphate + UDP-N-acetylmuramoyl-L-alanyl-D-glutamyl-6-carboxy-L-lysyl-D-alanyl-D-alanine (R04617, EC 6.3.2.10). Catalysed by UDP-N-acetylmuramoyl-tripeptide--D-alanyl-D-alanine ligase: CJ739_865.
* UDP-N-acetylmuramoyl-L-alanyl-D-glutamyl-6-carboxy-L-lysyl-D-alanyl-D-alanine + di-trans,poly-cis-Undecaprenyl phosphate => Undecaprenyl-diphospho-N-acetylmuramoyl-L-alanyl-D-glutamyl-meso-2,6-diaminopimeloyl-D-alanyl-D-alanine. UDP-N-acetylmuramoyl-L-alanyl-D-glutamyl-6-carboxy-L-lysyl-D-alanyl-D-alanine + di-trans,poly-cis-Undecaprenyl phosphate <=> UMP + Undecaprenyl-diphospho-N-acetylmuramoyl-L-alanyl-D-glutamyl-meso-2,6-diaminopimeloyl-D-alanyl-D-alanine (R05630, EC 2.7.8.13). Catalysed by phospho-N-acetylmuramoyl-pentapeptide-transferase: CJ739_733.
* Undecaprenyl-diphospho-N-acetylmuramoyl-L-alanyl-D-glutamyl-meso-2,6-diaminopimeloyl-D-alanyl-D-alanine => Undecaprenyl-diphospho-N-acetylmuramoyl-(N-acetylglucosamine)-L-alanyl-D-glutamyl-meso-2,6-diaminopimeloyl-D-alanyl-D-alanine. Undecaprenyl-diphospho-N-acetylmuramoyl-L-alanyl-D-glutamyl-meso-2,6-diaminopimeloyl-D-alanyl-D-alanine + UDP-N-acetyl-alpha-D-glucosamine <=> Undecaprenyl-diphospho-N-acetylmuramoyl-(N-acetylglucosamine)-L-alanyl-D-glutamyl-meso-2,6-diaminopimeloyl-D-alanyl-D-alanine + UDP (R05032, EC 2.4.1.227). Catalysed by UDP-N-acetylglucosamine--N-acetylmuramyl-(pentapeptide) pyrophosphoryl-undecaprenol N-acetylglucosamine transferase: CJ739_730.
* UDP-N-acetyl-3-(1-carboxyvinyl)-D-glucosamine => UDP-N-acetylmuramate. UDP-N-acetylmuramate + NADP+ <=> UDP-N-acetyl-3-(1-carboxyvinyl)-D-glucosamine + NADPH + H+ (R03192, EC 1.3.1.98). Catalysed by UDP-N-acetylmuramate dehydrogenase: CJ739_765.
* D-Alanine <=> D-Alanyl-D-alanine. ATP + 2 D-Alanine <=> ADP + Orthophosphate + D-Alanyl-D-alanine (R01150, EC 6.3.2.4). Catalysed by D-alanine-D-alanine ligase: CJ739_440.
* trans,trans-Farnesyl diphosphate => di-trans,poly-cis-Undecaprenyl diphosphate. trans,trans-Farnesyl diphosphate + 8 Isopentenyl diphosphate <=> di-trans,poly-cis-Undecaprenyl diphosphate + 8 Diphosphate (R06447, EC 2.5.1.31). Catalysed by undecaprenyl diphosphate synthase: CJ739_2006.
* di-trans,poly-cis-Undecaprenyl diphosphate => di-trans,poly-cis-Undecaprenyl phosphate. di-trans,poly-cis-Undecaprenyl diphosphate + H2O <=> di-trans,poly-cis-Undecaprenyl phosphate + Orthophosphate (R05627, EC 3.6.1.27). Catalysed by undecaprenyl-diphosphatase: CJ739_1182; undecaprenyl-diphosphatase: CJ739_3975.

Other genes on the map:
* CJ739_1615: Penicillin-binding protein 2D [K03814; EC 2.4.99.28]
* CJ739_1250: Penicillin-binding protein 1A [K05366; EC 2.4.99.28, 3.4.16.4]
* CJ739_1438: Penicillin-binding protein 1A [K05366; EC 2.4.99.28, 3.4.16.4]
* CJ739_1683: Penicillin-binding protein 1F [K05367; EC 2.4.99.28]
* CJ739_731: Lipid II flippase FtsW [K03588; EC 2.4.99.28]
* CJ739_2182: Rod shape-determining protein RodA [K05837; EC 2.4.99.28]
* CJ739_2183: Stage V sporulation protein D [K05515; EC 3.4.16.4]
* CJ739_735: Stage V sporulation protein D [K03587; EC 3.4.16.4]
